Serine biosynthesis in Atlantibacter hermannii ATCC 33651

Genome GCF_008064855.1 (Gammaproteobacteria); 4 of 4 orthologous groups present.

- SerA, Phosphoglycerate dehydrogenase (COG0111; EC 1.1.1.95): FV157_RS00440 (WP_148051491.1, 313 aa), FV157_RS04410 (WP_002434436.1, 412 aa), FV157_RS14175 (WP_148052502.1, 378 aa)
  (2R)-3-phosphoglycerate + NAD(+) = 3-phosphooxypyruvate + NADH + H(+)
- SerC, Phosphoserine aminotransferase (COG1932; EC 2.6.1.52): FV157_RS15635 (WP_002463075.1, 361 aa)
  (1) O-phospho-L-serine + 2-oxoglutarate = 3-phosphooxypyruvate + L-glutamate. (2) 4-(phosphooxy)-L-threonine + 2-oxoglutarate = (R)-3-hydroxy-2-oxo-4-phosphooxybutanoate + L-glutamate
- SerB, Phosphoserine phosphatase (COG0560; EC 3.1.3.3): FV157_RS02890 (WP_002438083.1, 211 aa), FV157_RS11125 (WP_002438343.1, 323 aa), FV157_RS12700 (WP_002437095.1, 223 aa)
  (1) O-phospho-L-serine + H2O = L-serine + phosphate. (2) O-phospho-D-serine + H2O = D-serine + phosphate
- GlyA, Glycine/serine hydroxymethyltransferase (COG0112; EC 2.1.2.1): FV157_RS13320 (WP_002463706.1, 417 aa)
  (6R)-5,10-methylene-5,6,7,8-tetrahydrofolate + glycine + H2O = (6S)-5,6,7,8-tetrahydrofolate + L-serine
